# Sulfur metabolism - Blautia parvula
KEGG pathway blar00920
Organism: Blautia parvula (Prokaryotes > Bacteria > Clostridia > Blautia)
Derived from the reference map by orthology, which does not show that the pathway is active here.
Class: Metabolism > Energy metabolism

## Cysteine biosynthesis, serine => cysteine (module M00021, complete in this genome)
1. L-Serine => O-Acetyl-L-serine. L-Serine + Acetyl-CoA <=> O-Acetyl-L-serine + CoA (R00586, EC 2.3.1.30). Catalysed by serine O-acetyltransferase: cysE (LC508_10340).
2. O-Acetyl-L-serine + Hydrogen sulfide => L-Cysteine. O-Acetyl-L-serine + Hydrogen sulfide <=> L-Cysteine + Acetate (R00897, EC 2.5.1.47). Catalysed by cysteine synthase: cysK (LC508_09095), cysK (LC508_21860).

## Further reactions
* Sulfite <=> Hydrogen sulfide. Hydrogen sulfide + 3 NADP+ + 3 H2O <=> Sulfite + 3 NADPH + 3 H+ (R00858, EC 1.8.1.2). Catalysed by anaerobic sulfite reductase subunit C: asrC (LC508_15210); anaerobic sulfite reductase subunit A: asrA (LC508_15200); anaerobic sulfite reductase subunit B: asrB (LC508_15205).
* 3'-Phosphoadenylyl sulfate => Adenylyl sulfate. 3'-Phosphoadenylyl sulfate + H2O <=> Adenylyl sulfate + Orthophosphate (R00508, EC 3.1.3.7). Catalysed by bifunctional oligoribonuclease and PAP phosphatase NrnA: LC508_09315.
* Sulfite <=> Hydrogen sulfide. Sulfite + 3 NADH + 3 H+ <=> Hydrogen sulfide + 3 NAD+ + 3 H2O (R10146). Catalysed by anaerobic sulfite reductase subunit C: asrC; anaerobic sulfite reductase subunit A: asrA; anaerobic sulfite reductase subunit B: asrB.
* L-Homoserine => O-Succinyl-L-homoserine. Succinyl-CoA + L-Homoserine <=> CoA + O-Succinyl-L-homoserine (R01777, EC 2.3.1.46). Catalysed by homoserine O-succinyltransferase/O-acetyltransferase: metA (LC508_27390).

## Other genes on the map
* LC508_20990: ABC transporter ATP-binding protein [K15555; EC 7.6.2.14]
* LC508_20995: ABC transporter ATP-binding protein [K15555; EC 7.6.2.14]

## Modules complete in this genome
* Cysteine biosynthesis, serine => cysteine (M00021)
